Organism: Aspergillus fumigatiaffinis. Proteins placed by automatic annotation (unreviewed entries).

Member: molybdopterin molybdotransferase (EC 2.10.1.1); molybdopterin adenylyltransferase (EC 2.7.7.75). Genes: CNMCM6805_009437 (A0A8H4H2D6), CNMCM6805_007350 (A0A8H4HII7)
  adenylyl-molybdopterin + molybdate = Mo-molybdopterin + AMP + H(+) [RHEA:35047]
  molybdopterin + ATP + H(+) = adenylyl-molybdopterin + diphosphate [RHEA:31331]
Member: molybdopterin-synthase adenylyltransferase (EC 2.7.7.80); molybdopterin synthase sulfurtransferase (EC 2.8.1.11). Genes: uba4 (CNMCM6805_003884, A0A8H4HBS0)
  [molybdopterin-synthase sulfur-carrier protein]-C-terminal Gly-Gly + ATP + H(+) = [molybdopterin-synthase sulfur-carrier protein]-C-terminal Gly-Gly-AMP + diphosphate [RHEA:43616]
  [molybdopterin-synthase sulfur-carrier protein]-C-terminal Gly-Gly-AMP + S-sulfanyl-L-cysteinyl-[cysteine desulfurase] + AH2 = [molybdopterin-synthase sulfur-carrier protein]-C-terminal-Gly-aminoethanethioate + L-cysteinyl-[cysteine desulfurase] + A + AMP + 2 H(+) [RHEA:48612]
Member: cyclic pyranopterin monophosphate synthase (EC 4.6.1.17); GTP 3',8-cyclase (EC 4.1.99.22). Genes: CNMCM6805_002562 (A0A8H4GTJ5)
  (8S)-3',8-cyclo-7,8-dihydroguanosine 5'-triphosphate = cyclic pyranopterin phosphate + diphosphate [RHEA:49580]
  GTP + AH2 + S-adenosyl-L-methionine = (8S)-3',8-cyclo-7,8-dihydroguanosine 5'-triphosphate + 5'-deoxyadenosine + L-methionine + A + H(+) [RHEA:49576]
Other members. Genes: cnxG (CNMCM6805_007175, A0A8H4H624)

Pathway: molybdopterin biosynthesis (cofactor biosynthesis) in Aspergillus fumigatiaffinis.
